Vesicle trafficking > retrograde trafficking > protein cargo receptor activities > cargo receptor (ERV-B)
Chenopodium quinoa, MapMan bin assignment (MapMan store resource 546)

Identifier: 22.2.2.2
Parent bin: Vesicle trafficking > retrograde trafficking > protein cargo receptor activities

Genes assigned to this bin (1):
- aur62015181-ra
